Organism: Vibrio ziniensis. Proteins placed by automatic annotation (unreviewed entries).

Member: D-glycero-beta-D-manno-heptose-7-phosphate kinase (EC 2.7.1.167); D-glycero-beta-D-manno-heptose 1-phosphate adenylyltransferase (EC 2.7.7.70). Genes: hldE (G5S32_02305, A0A6G7CFG6)
  D-glycero-beta-D-manno-heptose 7-phosphate + ATP = D-glycero-beta-D-manno-heptose 1,7-bisphosphate + ADP + H(+) [RHEA:27473]
  D-glycero-beta-D-manno-heptose 1-phosphate + ATP + H(+) = ADP-D-glycero-beta-D-manno-heptose + diphosphate [RHEA:27465]
Member: lipid IVA 3-deoxy-D-manno-octulosonic acid transferase (EC 2.4.99.12). Genes: G5S32_14030 (A0A6G7CLL0)
  lipid IVA (E. coli) + CMP-3-deoxy-beta-D-manno-octulosonate = alpha-Kdo-(2->6)-lipid IVA (E. coli) + CMP + H(+) [RHEA:28066]
Member: 3-deoxy-D-manno-octulosonic acid kinase (EC 2.7.1.166). Genes: kdkA (G5S32_14080, A0A6G7CLS8)
  an alpha-Kdo-(2->6)-lipid IVA + ATP = a 4-O-phospho-alpha-Kdo-(2->6)-lipid IVA + ADP + H(+) [RHEA:74271]

Pathway: LPS core biosynthesis (bacterial outer membrane biogenesis) in Vibrio ziniensis.
